Ergothioneine biosynthesis in Prauserella sediminis

Class: Amino-acid biosynthesis. Proteins placed by automatic annotation (unreviewed entries).

Member: glutamate--cysteine ligase (EC 6.3.2.2). Genes: egtA (FB384_003741, A0A839XNH0)
  L-cysteine + L-glutamate + ATP = gamma-L-glutamyl-L-cysteine + ADP + phosphate + H(+) [RHEA:13285]
Member: L-histidine N(alpha)-methyltransferase (EC 2.1.1.44). Genes: egtD (FB384_003738, A0A839XQ10)
  L-histidine + 3 S-adenosyl-L-methionine = hercynine + 3 S-adenosyl-L-homocysteine + 3 H(+) [RHEA:38471]
Member: gamma-glutamyl hercynylcysteine S-oxide synthase (EC 1.14.99.50). Genes: egtB (FB384_003740, A0A839XS27)
  gamma-L-glutamyl-L-cysteine + hercynine + O2 = gamma-L-glutamyl-hercynylcysteine S-oxide + H2O [RHEA:42672]
Member: gamma-glutamyl hercynylcysteine S-oxide hydrolase (EC 3.5.1.118). Genes: egtC (FB384_003739, A0A839XUR7)
  gamma-L-glutamyl-hercynylcysteine S-oxide + H2O = S-(hercyn-2-yl)-L-cysteine S-oxide + L-glutamate [RHEA:42684]
